One subsystem of Candida_intermedia (sint-GEM), a genome-scale metabolic model of Sungouiella intermedia: 29 reactions and 9 genes.

1. 1,3-beta-glucan synthase, EC 2.4.1.34
   UDP-D-glucose [cytoplasm] => (1->3)-beta-D-glucan [cell envelope] + H+ [cytoplasm] + UDP [cytoplasm]
   Genes: (YGR032W [Candida_intermedia@Seq_3713] and YCR034W [Candida_intermedia@Seq_339]) or (YGR032W [Candida_intermedia@Seq_3940] and YCR034W [Candida_intermedia@Seq_339]) or (YGR032W [Candida_intermedia@Seq_5235] and YCR034W [Candida_intermedia@Seq_339]) or YGR032W [Candida_intermedia@Seq_3713] or YGR032W [Candida_intermedia@Seq_3940] or YGR032W [Candida_intermedia@Seq_5235]
   Evidence: PMID 7649185

2. catalase, EC 1.11.1.6
   2 hydrogen peroxide => 2 H2O + oxygen  (peroxisome)
   Genes: YDR256C [Candida_intermedia@Seq_5520]
   Evidence: PMID 9931255

3. glycerol-3-phosphate dehydrogenase (NAD), EC 1.1.1.8
   dihydroxyacetone phosphate + H+ + NADH => glycerol 3-phosphate + NAD  (cytoplasm)
   Genes: YOL059W [Candida_intermedia@Seq_3266] or YOL059W [Candida_intermedia@Seq_80]
   Evidence: PMID 8196651

4. glycerol-3-phosphate dehydrogenase (NAD), EC 1.1.1.8
   dihydroxyacetone phosphate + H+ + NADH => glycerol 3-phosphate + NAD  (mitochondrion)
   Genes: YOL059W [Candida_intermedia@Seq_3266] or YOL059W [Candida_intermedia@Seq_80]

5. L-lactaldehyde:NADP+ 1-oxidoreductase, EC 1.1.1.-, 1.1.1.21, 1.1.1.265, 1.1.1.283
   H+ + methylglyoxal + NADPH => (S)-lactaldehyde + NADP(+)  (cytoplasm)
   Genes: YHR104W [Candida_intermedia@Seq_2193] or YHR104W [Candida_intermedia@Seq_3482] or YGL039W [Candida_intermedia@Seq_3982] or YHR104W [Candida_intermedia@Seq_4254] or YGL039W [Candida_intermedia@Seq_5269]
   Evidence: PMID 12722185

6. phosphatidylinositol 4-kinase (1-16:0, 2-16:1), cell envelope, EC 2.7.1.67
   ATP + 1-phosphatidyl-1D-myo-inositol (1-16:0, 2-16:1) => H+ + ADP + 1-phosphatidyl-1D-myo-inositol 4-phosphate (1-16:0, 2-16:1)  (cell envelope)
   Genes: YJL100W [Candida_intermedia@Seq_744] or YLR305C [Candida_intermedia@Seq_1262]
   Evidence: PMID 22345606

7. PI 4-P 5-kinase (1-16:0, 2-16:1), cell envelope, EC 2.7.1.68
   ATP + 1-phosphatidyl-1D-myo-inositol 4-phosphate (1-16:0, 2-16:1) => H+ + ADP + 1-phosphatidyl-1D-myo-inositol 4,5-bisphosphate (1-16:0, 2-16:1)  (cell envelope)
   Genes: YDR208W [Candida_intermedia@Seq_2209]
   Evidence: PMID 22345606

8. phosphatidylinositol 4-kinase (1-16:1, 2-16:1), cell envelope, EC 2.7.1.67
   ATP + 1-phosphatidyl-1D-myo-inositol (1-16:1, 2-16:1) => H+ + ADP + 1-phosphatidyl-1D-myo-inositol 4-phosphate (1-16:1, 2-16:1)  (cell envelope)
   Genes: YJL100W [Candida_intermedia@Seq_744] or YLR305C [Candida_intermedia@Seq_1262]
   Evidence: PMID 22345606

9. PI 4-P 5-kinase (1-16:1, 2-16:1), cell envelope, EC 2.7.1.68
   ATP + 1-phosphatidyl-1D-myo-inositol 4-phosphate (1-16:1, 2-16:1) => H+ + ADP + 1-phosphatidyl-1D-myo-inositol 4,5-bisphosphate (1-16:1, 2-16:1)  (cell envelope)
   Genes: YDR208W [Candida_intermedia@Seq_2209]
   Evidence: PMID 22345606

10. phosphatidylinositol 4-kinase (1-18:0, 2-16:1), cell envelope, EC 2.7.1.67
   ATP + 1-phosphatidyl-1D-myo-inositol (1-18:0, 2-16:1) => H+ + ADP + 1-phosphatidyl-1D-myo-inositol 4-phosphate (1-18:0, 2-16:1)  (cell envelope)
   Genes: YJL100W [Candida_intermedia@Seq_744] or YLR305C [Candida_intermedia@Seq_1262]
   Evidence: PMID 22345606

11. PI 4-P 5-kinase (1-18:0, 2-16:1), cell envelope, EC 2.7.1.68
   ATP + 1-phosphatidyl-1D-myo-inositol 4-phosphate (1-18:0, 2-16:1) => H+ + ADP + 1-phosphatidyl-1D-myo-inositol 4,5-bisphosphate (1-18:0, 2-16:1)  (cell envelope)
   Genes: YDR208W [Candida_intermedia@Seq_2209]
   Evidence: PMID 22345606

12. phosphatidylinositol 4-kinase (1-18:1, 2-16:1), cell envelope, EC 2.7.1.67
   ATP + 1-phosphatidyl-1D-myo-inositol (1-18:1, 2-16:1) => H+ + ADP + 1-phosphatidyl-1D-myo-inositol 4-phosphate (1-18:1, 2-16:1)  (cell envelope)
   Genes: YJL100W [Candida_intermedia@Seq_744] or YLR305C [Candida_intermedia@Seq_1262]
   Evidence: PMID 22345606

13. PI 4-P 5-kinase (1-18:1, 2-16:1), cell envelope, EC 2.7.1.68
   ATP + 1-phosphatidyl-1D-myo-inositol 4-phosphate (1-18:1, 2-16:1) => H+ + ADP + 1-phosphatidyl-1D-myo-inositol 4,5-bisphosphate (1-18:1, 2-16:1)  (cell envelope)
   Genes: YDR208W [Candida_intermedia@Seq_2209]
   Evidence: PMID 22345606

14. phosphatidylinositol 4-kinase (1-16:0, 2-18:1), cell envelope, EC 2.7.1.67
   ATP + 1-phosphatidyl-1D-myo-inositol (1-16:0, 2-18:1) => H+ + ADP + 1-phosphatidyl-1D-myo-inositol 4-phosphate (1-16:0, 2-18:1)  (cell envelope)
   Genes: YJL100W [Candida_intermedia@Seq_744] or YLR305C [Candida_intermedia@Seq_1262]
   Evidence: PMID 22345606

15. PI 4-P 5-kinase (1-16:0, 2-18:1), cell envelope, EC 2.7.1.68
   ATP + 1-phosphatidyl-1D-myo-inositol 4-phosphate (1-16:0, 2-18:1) => H+ + ADP + 1-phosphatidyl-1D-myo-inositol 4,5-bisphosphate (1-16:0, 2-18:1)  (cell envelope)
   Genes: YDR208W [Candida_intermedia@Seq_2209]
   Evidence: PMID 22345606

16. phosphatidylinositol 4-kinase (1-16:1, 2-18:1), cell envelope, EC 2.7.1.67
   ATP + 1-phosphatidyl-1D-myo-inositol (1-16:1, 2-18:1) => H+ + ADP + 1-phosphatidyl-1D-myo-inositol 4-phosphate (1-16:1, 2-18:1)  (cell envelope)
   Genes: YJL100W [Candida_intermedia@Seq_744] or YLR305C [Candida_intermedia@Seq_1262]
   Evidence: PMID 22345606

17. PI 4-P 5-kinase (1-16:1, 2-18:1), cell envelope, EC 2.7.1.68
   ATP + 1-phosphatidyl-1D-myo-inositol 4-phosphate (1-16:1, 2-18:1) => H+ + ADP + 1-phosphatidyl-1D-myo-inositol 4,5-bisphosphate (1-16:1, 2-18:1)  (cell envelope)
   Genes: YDR208W [Candida_intermedia@Seq_2209]
   Evidence: PMID 22345606

18. phosphatidylinositol 4-kinase (1-18:0, 2-18:1), cell envelope, EC 2.7.1.67
   ATP + 1-phosphatidyl-1D-myo-inositol (1-18:0, 2-18:1) => H+ + ADP + 1-phosphatidyl-1D-myo-inositol 4-phosphate (1-18:0, 2-18:1)  (cell envelope)
   Genes: YJL100W [Candida_intermedia@Seq_744] or YLR305C [Candida_intermedia@Seq_1262]
   Evidence: PMID 22345606

19. PI 4-P 5-kinase (1-18:0, 2-18:1), cell envelope, EC 2.7.1.68
   ATP + 1-phosphatidyl-1D-myo-inositol 4-phosphate (1-18:0, 2-18:1) => H+ + ADP + 1-phosphatidyl-1D-myo-inositol 4,5-bisphosphate (1-18:0, 2-18:1)  (cell envelope)
   Genes: YDR208W [Candida_intermedia@Seq_2209]
   Evidence: PMID 22345606

20. phosphatidylinositol 4-kinase (1-18:1, 2-18:1), cell envelope, EC 2.7.1.67
   ATP + 1-phosphatidyl-1D-myo-inositol (1-18:1, 2-18:1) => H+ + ADP + 1-phosphatidyl-1D-myo-inositol 4-phosphate (1-18:1, 2-18:1)  (cell envelope)
   Genes: YJL100W [Candida_intermedia@Seq_744] or YLR305C [Candida_intermedia@Seq_1262]
   Evidence: PMID 22345606

21. PI 4-P 5-kinase (1-18:1, 2-18:1), cell envelope, EC 2.7.1.68
   ATP + 1-phosphatidyl-1D-myo-inositol 4-phosphate (1-18:1, 2-18:1) => H+ + ADP + 1-phosphatidyl-1D-myo-inositol 4,5-bisphosphate (1-18:1, 2-18:1)  (cell envelope)
   Genes: YDR208W [Candida_intermedia@Seq_2209]
   Evidence: PMID 22345606

22. PI 4-P 5-kinase (1-16:0, 2-16:1), nucleus, EC 2.7.1.68
   ATP + 1-phosphatidyl-1D-myo-inositol 4-phosphate (1-16:0, 2-16:1) => ADP + H+ + 1-phosphatidyl-1D-myo-inositol 4,5-bisphosphate (1-16:0, 2-16:1)  (nucleus)
   Genes: YDR208W [Candida_intermedia@Seq_2209]
   Evidence: PMID 22345606

23. PI 4-P 5-kinase (1-16:1, 2-16:1), nucleus, EC 2.7.1.68
   ATP + 1-phosphatidyl-1D-myo-inositol 4-phosphate (1-16:1, 2-16:1) => ADP + H+ + 1-phosphatidyl-1D-myo-inositol 4,5-bisphosphate (1-16:1, 2-16:1)  (nucleus)
   Genes: YDR208W [Candida_intermedia@Seq_2209]
   Evidence: PMID 22345606

24. PI 4-P 5-kinase (1-18:0, 2-16:1), nucleus, EC 2.7.1.68
   ATP + 1-phosphatidyl-1D-myo-inositol 4-phosphate (1-18:0, 2-16:1) => ADP + H+ + 1-phosphatidyl-1D-myo-inositol 4,5-bisphosphate (1-18:0, 2-16:1)  (nucleus)
   Genes: YDR208W [Candida_intermedia@Seq_2209]
   Evidence: PMID 22345606

25. PI 4-P 5-kinase (1-18:1, 2-16:1), nucleus, EC 2.7.1.68
   ATP + 1-phosphatidyl-1D-myo-inositol 4-phosphate (1-18:1, 2-16:1) => ADP + H+ + 1-phosphatidyl-1D-myo-inositol 4,5-bisphosphate (1-18:1, 2-16:1)  (nucleus)
   Genes: YDR208W [Candida_intermedia@Seq_2209]
   Evidence: PMID 22345606

26. PI 4-P 5-kinase (1-16:0, 2-18:1), nucleus, EC 2.7.1.68
   ATP + 1-phosphatidyl-1D-myo-inositol 4-phosphate (1-16:0, 2-18:1) => ADP + H+ + 1-phosphatidyl-1D-myo-inositol 4,5-bisphosphate (1-16:0, 2-18:1)  (nucleus)
   Genes: YDR208W [Candida_intermedia@Seq_2209]
   Evidence: PMID 22345606

27. PI 4-P 5-kinase (1-16:1, 2-18:1), nucleus, EC 2.7.1.68
   ATP + 1-phosphatidyl-1D-myo-inositol 4-phosphate (1-16:1, 2-18:1) => ADP + H+ + 1-phosphatidyl-1D-myo-inositol 4,5-bisphosphate (1-16:1, 2-18:1)  (nucleus)
   Genes: YDR208W [Candida_intermedia@Seq_2209]
   Evidence: PMID 22345606

28. PI 4-P 5-kinase (1-18:0, 2-18:1), nucleus, EC 2.7.1.68
   ATP + 1-phosphatidyl-1D-myo-inositol 4-phosphate (1-18:0, 2-18:1) => ADP + H+ + 1-phosphatidyl-1D-myo-inositol 4,5-bisphosphate (1-18:0, 2-18:1)  (nucleus)
   Genes: YDR208W [Candida_intermedia@Seq_2209]
   Evidence: PMID 22345606

29. PI 4-P 5-kinase (1-18:1, 2-18:1), nucleus, EC 2.7.1.68
   ATP + 1-phosphatidyl-1D-myo-inositol 4-phosphate (1-18:1, 2-18:1) => ADP + H+ + 1-phosphatidyl-1D-myo-inositol 4,5-bisphosphate (1-18:1, 2-18:1)  (nucleus)
   Genes: YDR208W [Candida_intermedia@Seq_2209]
   Evidence: PMID 22345606

Genes: YGR032W, YCR034W, YDR256C, YOL059W, YHR104W, YGL039W, YJL100W, YLR305C, YDR208W

Subsystem: MAPK signaling pathway - yeast